MapMan bin: Protein biosynthesis > ribosome biogenesis > small ribosomal subunit (SSU) > SSU proteome > component RPS25
Species: Punica granatum
Database: MapMan bin assignment (PLAZA 5.0)
Identifier: 17.1.3.1.26
Parent bin: Protein biosynthesis > ribosome biogenesis > small ribosomal subunit (SSU) > SSU proteome

Genes assigned to this bin (3):
- PGR119G1105
- PGR142G3009
- PGR042G2896
